Photosynthesis > photophosphorylation > cytochrome b6/f complex > apocytochrome b component PetB
Beta vulgaris, MapMan bin assignment (PLAZA 5.0)

Identifier: 1.1.2.2
Parent bin: Photosynthesis > photophosphorylation > cytochrome b6/f complex

Genes assigned to this bin (1):
- EL10As12g24032
